Organism: Geoalkalibacter ferrihydriticus DSM 17813. Proteins placed by automatic annotation (unreviewed entries).

Sub-pathway: 7,8-diaminononanoate from 8-amino-7-oxononanoate (SAM route)
Step 1 of 1: adenosylmethionine--8-amino-7-oxononanoate transaminase (EC 2.6.1.62). Genes: bioA (GFER_01640, A0A0C2EFQ8)
  (8S)-8-amino-7-oxononanoate + S-adenosyl-L-methionine = S-adenosyl-4-methylsulfanyl-2-oxobutanoate + (7R,8S)-7,8-diammoniononanoate [RHEA:16861]

Sub-pathway: biotin from 7,8-diaminononanoate
Step 1 of 2: dethiobiotin synthase (EC 6.3.3.3). Genes: bioD (GFER_01635, A0A0C2HXG6)
  (7R,8S)-7,8-diammoniononanoate + CO2 + ATP = (4R,5S)-dethiobiotin + ADP + phosphate + 3 H(+) [RHEA:15805]
  (7R,8S)-8-amino-7-(carboxyamino)nonanoate + ATP = (4R,5S)-dethiobiotin + ADP + phosphate + H(+) [RHEA:63684]
Step 2 of 2: biotin synthase (EC 2.8.1.6). Genes: bioB (GFER_01630, A0A0C2HK55)
  (4R,5S)-dethiobiotin + (sulfur carrier)-SH + 2 reduced [2Fe-2S]-[ferredoxin] + 2 S-adenosyl-L-methionine = (sulfur carrier)-H + biotin + 2 5'-deoxyadenosine + 2 L-methionine + 2 oxidized [2Fe-2S]-[ferredoxin] [RHEA:22060]

Not placed at a step:
Member: malonyl-[acyl-carrier protein] O-methyltransferase (EC 2.1.1.197). Genes: bioC (GFER_08150, A0A0C2EEG5)
  malonyl-[ACP] + S-adenosyl-L-methionine = malonyl-[ACP] methyl ester + S-adenosyl-L-homocysteine [RHEA:17105]

Pathway: biotin biosynthesis (cofactor biosynthesis) in Geoalkalibacter ferrihydriticus DSM 17813.
